Organism: Miscanthus sinensis
Source: MapMan bin assignment (PLAZA 5.0)

Genes assigned to this bin (4):
Misin14G018100 Misin14G017900 Misin15G039400 MisinT105100

MapMan bin: Protein biosynthesis > ribosome biogenesis > large ribosomal subunit (LSU) > LSU processome > pre-60S ribosomal subunit nuclear export > export factor (MRT4)
Identifier: 17.1.2.2.2.6
Parent bin: Protein biosynthesis > ribosome biogenesis > large ribosomal subunit (LSU) > LSU processome > pre-60S ribosomal subunit nuclear export
